L-methionine biosynthesis via salvage pathway in Paludibacter propionicigenes WB4

Class: Amino-acid biosynthesis. Proteins placed by automatic annotation (unreviewed entries).

Other members. Genes: Palpr_0647 (E4T259)
